Pathway: Biotin metabolism - Megasphaera hexanoica
KEGG pathway mhw00780
Organism: Megasphaera hexanoica (Prokaryotes > Bacteria > other Bacillota > Megasphaera)
Derived from the reference map by orthology, which does not show that the pathway is active here.
Class: Metabolism > Metabolism of cofactors and vitamins

Pimeloyl-ACP biosynthesis, BioC-BioH pathway, malonyl-ACP => pimeloyl-ACP (module M00572, partly present)
(1) Malonyl-[acyl-carrier protein] => Malonyl-[acp] methyl ester. Reaction R09543. No gene is listed for this step.
(2) Malonyl-[acp] methyl ester => 3-Ketoglutaryl-[acp] methyl ester. Malonyl-[acp] methyl ester + Malonyl-[acyl-carrier protein] <=> 3-Ketoglutaryl-[acp] methyl ester + CO2 + Acyl-carrier protein (R10115, EC 2.3.1.179). Catalysed by 3-oxoacyl-[acyl-carrier-protein] synthase II: ACT01_05065.
(3) 3-Ketoglutaryl-[acp] methyl ester => 3-Hydroxyglutaryl-[acp] methyl ester. 3-Ketoglutaryl-[acp] methyl ester + NADPH + H+ <=> 3-Hydroxyglutaryl-[acp] methyl ester + NADP+ (R10116, EC 1.1.1.100). Catalysed by 3-oxoacyl-[acyl-carrier protein] reductase: ACT01_01090, ACT01_05050.
(4) 3-Hydroxyglutaryl-[acp] methyl ester => Enoylglutaryl-[acp] methyl ester. 3-Hydroxyglutaryl-[acp] methyl ester <=> Enoylglutaryl-[acp] methyl ester + H2O (R10117, EC 4.2.1.59). Catalysed by 3-hydroxyacyl-[acyl-carrier-protein] dehydratase: ACT01_04930.
(5) Enoylglutaryl-[acp] methyl ester => Glutaryl-[acp] methyl ester. Reaction R10118. No gene is listed for this step.
(6) Glutaryl-[acp] methyl ester => 3-Ketopimeloyl-[acp] methyl ester. Glutaryl-[acp] methyl ester + Malonyl-[acyl-carrier protein] <=> 3-Ketopimeloyl-[acp] methyl ester + CO2 + Acyl-carrier protein (R10119, EC 2.3.1.179). Catalysed by 3-oxoacyl-[acyl-carrier-protein] synthase II: ACT01_05065.
(7) 3-Ketopimeloyl-[acp] methyl ester => 3-Hydroxypimeloyl-[acp] methyl ester. 3-Ketopimeloyl-[acp] methyl ester + NADPH + H+ <=> 3-Hydroxypimeloyl-[acp] methyl ester + NADP+ (R10120, EC 1.1.1.100). Catalysed by 3-oxoacyl-[acyl-carrier protein] reductase: ACT01_01090, ACT01_05050.
(8) 3-Hydroxypimeloyl-[acp] methyl ester => Enoylpimeloyl-[acp] methyl ester. 3-Hydroxypimeloyl-[acp] methyl ester <=> Enoylpimeloyl-[acp] methyl ester + H2O (R10121, EC 4.2.1.59). Catalysed by 3-hydroxyacyl-[acyl-carrier-protein] dehydratase: ACT01_04930.
(9) Enoylpimeloyl-[acp] methyl ester => Pimeloyl-[acyl-carrier protein] methyl ester. Reaction R10122. No gene is listed for this step.
(10) Pimeloyl-[acyl-carrier protein] methyl ester => Pimeloyl-[acyl-carrier protein]. Reaction R09725. No gene is listed for this step.

Further reactions
  Dethiobiotin => Biotin. Dethiobiotin + Sulfur donor + 2 S-Adenosyl-L-methionine + 2 e- + 2 H+ <=> Biotin + 2 L-Methionine + 2 5'-Deoxyadenosine (R01078, EC 2.8.1.6). Catalysed by biotin synthase: ACT01_04200, ACT01_07730.
  Biotin => Biotinyl-5'-AMP. ATP + Biotin <=> Diphosphate + Biotinyl-5'-AMP (R01074, EC 6.3.4.15). Catalysed by BirA family transcriptional regulator, biotin operon repressor / biotin---[acetyl-CoA-carboxylase] ligase: ACT01_04615.
  Biotinyl-5'-AMP => Holo-[carboxylase]. Biotinyl-5'-AMP + Apo-[carboxylase] <=> AMP + Holo-[carboxylase] (R05145, EC 6.3.4.15). Catalysed by BirA family transcriptional regulator, biotin operon repressor / biotin---[acetyl-CoA-carboxylase] ligase: ACT01_04615.
